Aminoacyl-tRNA biosynthesis - Nocardiopsis moroccensis ZS3416R2A
KEGG pathway nmor00970
Organism: Nocardiopsis moroccensis ZS3416R2A (Prokaryotes > Bacteria > Actinomycetota > Streptosporangiales)
Projected from a reference pathway through KEGG orthologs, so not all of it need apply to this organism.
Only part of this genome's gene assignments is listed here.
Class: Genetic Information Processing > Translation

Reactions
* L-Asparaginyl-tRNA(Asn) => L-Aspartyl-tRNA(Asn). L-Asparaginyl-tRNA(Asn) + L-Glutamate + Orthophosphate + ADP <=> L-Aspartyl-tRNA(Asn) + L-Glutamine + ATP + H2O (R04212, EC 6.3.5.6). Catalysed by aspartyl-tRNA(Asn)/glutamyl-tRNA(Gln) amidotransferase subunit B: gatB (ACUKCB_26240).
* Glutaminyl-tRNA => L-Glutamyl-tRNA(Gln). Glutaminyl-tRNA + L-Glutamate + Orthophosphate + ADP <=> L-Glutamyl-tRNA(Gln) + L-Glutamine + ATP + H2O (R03905, EC 6.3.5.7). Catalysed by aspartyl-tRNA(Asn)/glutamyl-tRNA(Gln) amidotransferase subunit B: gatB.
* L-Glutamate => L-Glutamyl-tRNA(Glu). tRNA(Glu) + L-Glutamate + ATP <=> L-Glutamyl-tRNA(Glu) + Diphosphate + AMP (R05578, EC 6.1.1.17). Catalysed by glutamyl-tRNA synthetase: gltX (ACUKCB_22535), gltX (ACUKCB_26360).
